S-adenosylmethioninamine biosynthesis in Methylomusa anaerophila

Class: Amine and polyamine biosynthesis. Proteins placed by automatic annotation (unreviewed entries).

Sub-pathway: S-adenosylmethioninamine from S-adenosyl-L-methionine
Step 1 of 1: adenosylmethionine decarboxylase (EC 4.1.1.50). Genes: speD (MAMMFC1_01874, A0A348AJF5), speH (MAMMFC1_01990, A0A348AJR4)
  S-adenosyl-L-methionine + H(+) = S-adenosyl 3-(methylsulfanyl)propylamine + CO2 [RHEA:15981]
